Nutrient uptake > metal homeostasis > iron > regulation > iron homeostasis regulator (POPEYE)
Fragaria vesca, MapMan bin assignment (PLAZA 5.0)

Identifier: 25.4.2.1.4
Parent bin: Nutrient uptake > metal homeostasis > iron > regulation

Genes assigned to this bin (3):
- FvH4_1g11770
- FvH4_2g02000
- FvH4_5g15171
